Pentose phosphate pathway in Bremerella volcania Pan97

Genome GCF_007748115.1 (Planctomycetota); 7 of 8 orthologous groups present.

- Zwf, Glucose-6-phosphate dehydrogenase (COG0364; EC 1.1.1.49): Pan97_RS10655 (WP_144972345.1, 482 aa)
- Pgl, 6-phosphogluconolactonase (COG0363; EC 3.1.1.31): Pan97_RS04140 (WP_196782273.1, 629 aa), Pan97_RS05425 (WP_144971111.1, 312 aa), Pan97_RS12980 (WP_144973168.1, 263 aa), Pan97_RS21995 (WP_144976369.1, 250 aa)
- Gnd, 6-phosphogluconate dehydrogenase (COG0362; EC 1.1.1.44): Pan97_RS10645 (WP_144972341.1, 481 aa)
- Rpe, Ribulose-5-phosphate 3-epimerase (COG0036; EC 5.1.3.1): Pan97_RS03200 (WP_144970685.1, 364 aa), Pan97_RS16645 (WP_144974459.1, 561 aa), Pan97_RS23500 (WP_144976862.1, 231 aa)
- RpiB, Ribose 5-phosphate isomerase B (COG0698; EC 5.3.1.6): Pan97_RS07820 (WP_144971550.1, 145 aa), Pan97_RS21355 (WP_144976159.1, 151 aa), Pan97_RS23785 (WP_144977009.1, 146 aa)
- TktA, Transketolase (COG0021; EC 2.2.1.1): Pan97_RS21700 (WP_144976272.1, 676 aa)
- TalB, Transaldolase (COG0176; EC 2.2.1.2): Pan97_RS25245 (WP_144977697.1, 348 aa)
Not found in this genome: RpiA (COG0120)
